One subsystem of EMBL GEMs Flexistipes sinusarabici DSM 4947, a genome-scale metabolic model of Flexistipes sinusarabici DSM 4947: 6 reactions and 8 genes.
The model file names no subsystems; reactions are grouped by the subsystem or pathway that their identifiers have in BiGG, VMH, KEGG or MetaCyc, so a group may be only a fragment of its pathway.

1. Gamma-hydroxybutyrate dehydrogenase (NADPH), EC 1.1.1.-, 1.1.1.
   H+ + NADPH + Succinic semialdehyde ⇌ Gamma-hydroxybutyrate + NADP+  (cytosol)
   Genes: WP_013885607.1

2. Isobutyryl-CoA mutase, EC 5.4.99.13
   Butanoyl-CoA ⇌ Isobutyryl-CoA  (cytosol)

3. 2-ketoglutarate ferredoxin oxidoreductase
   2-Oxoglutarate + CoA + Ferredoxin (oxidized form 4:2) → CO2 + H+ + Succinyl-CoA + Ferredoxin (reduced form 4:2)  (cytosol)
   Genes: WP_013885869.1 and WP_013885870.1 and WP_013885871.1 and WP_013885872.1

4. 3-oxoacid CoA-transferase (Succinyl-CoA: acetoacetate), EC 2.8.3.5
   Acetoacetate + Succinyl-CoA → Acetoacetyl-CoA + Succinate  (cytosol)
   Genes: WP_013887136.1

5. Pyruvate synthase
   CoA + Pyruvate + Ferredoxin (oxidized form 4:2) → Acetyl-CoA + CO2 + H+ + Ferredoxin (reduced form 4:2)  (cytosol)
   Genes: WP_013885929.1

6. Pyruvate,phosphate dikinase., EC 2.7.9.1
   ATP + Phosphate + Pyruvate → AMP + H+ + Phosphoenolpyruvate + Diphosphate  (cytosol)
   Genes: WP_013885297.1

Genes: WP_013885607.1, WP_013887136.1, WP_013885869.1, WP_013885870.1, WP_013885871.1, WP_013885872.1, WP_013885929.1, WP_013885297.1

Subsystem: Central Metabolism